# Integrated stress response (ISR) signaling pathway - Streptomyces okerensis
KEGG pathway soke04156
Organism: Streptomyces okerensis (Prokaryotes > Bacteria > Actinomycetota > Streptomyces)
The steps and any description are KEGG's general ones. This genome's genes are matched to them by orthology.
Only part of this genome's gene assignments is listed here.
Class: Cellular Processes > Cell growth and death

## Genes
  dnaK (ACE1N8_18445): molecular chaperone DnaK [K04043]
  dnaK (ACE1N8_30320): molecular chaperone DnaK [K04043]
  dnaK (ACE1N8_32285): molecular chaperone DnaK [K04043]
  groL (ACE1N8_15810): chaperonin GroEL [K04077; EC 5.6.1.7]
  groL (ACE1N8_21300): chaperonin GroEL [K04077; EC 5.6.1.7]
